MapMan bin: External stimuli response > symbiont > arbuscule branching
Species: Capsicum annuum
Database: MapMan bin assignment (PLAZA 5.0)
Identifier: 26.10.2
Parent bin: External stimuli response > symbiont
Child terms with annotated genes: External stimuli response > symbiont > arbuscule branching > GRAS transcription factor (RAM1) (1); External stimuli response > symbiont > arbuscule branching > RAM1-dependent transcription factor (WRI5) (2); External stimuli response > symbiont > arbuscule branching > transcription factor (RAD1) (2); External stimuli response > symbiont > arbuscule branching > transcription factor (MIG1) (6)

External stimuli response > symbiont > arbuscule branching > GRAS transcription factor (RAM1) (1):
CAN.G473.127

External stimuli response > symbiont > arbuscule branching > RAM1-dependent transcription factor (WRI5) (2):
CAN.G474.17, CAN.G726.12

External stimuli response > symbiont > arbuscule branching > transcription factor (RAD1) (2):
- CAN.G473.127
- CAN.G352.55

External stimuli response > symbiont > arbuscule branching > transcription factor (MIG1) (6):
CAN.G484.67, CAN.G1805.5, CAN.G100.68, CAN.G1805.3, CAN.G1280.30, CAN.G100.69
